One subsystem of EMBL GEMs Thalassospira lucentensis MCCC 1A00383 DSM 14000, a genome-scale metabolic model of Thalassospira lucentensis MCCC 1A00383 DSM 14000: 4 reactions and 2 genes.
The model file names no subsystems; reactions are grouped by the subsystem or pathway that their identifiers have in BiGG, VMH, KEGG or MetaCyc, so a group may be only a fragment of its pathway.

1. Adenosine 5'-phosphosulfate reductase;, EC 1.8.4.10
   Adenosine 5'-phosphosulfate + Reduced thioredoxin → AMP + 2 H+ + Sulfite + Oxidized thioredoxin  (cytosol)
   Genes: WP_022734055.1

2. FMNH2 dependent monooxygenase
   Reduced FMN + O2 + Taurine → Aminoacetaldehyde + FMN + H+ + H2O + Sulfite  (cytosol)

3. Aminoacetaldehyde oxidation
   Aminoacetaldehyde + H2O + NAD+ → Glycine + 2 H+ + NADH  (cytosol)
   Genes: WP_022730185.1

4. Metanesulfonate reductase  NADPH2, EC 1.8.2.2
   3 H2O + 3 NADP+ + Methanethiol ⇌ 4 H+ + Methanesulfonate + 3 NADPH  (cytosol)

Genes: WP_022730185.1, WP_022734055.1

Subsystem: Sulfur metabolism